A KEGG organism pathway
Organism: Bartonella kosoy (Prokaryotes > Bacteria > Alphaproteobacteria > Bartonella)
Derived from the reference map by orthology, which does not show that the pathway is active here.

[Genes]
D1093_07985: tRNA-Met [K14230]
D1093_08110: tRNA-Met [K14230]
D1093_08415: tRNA-Met [K14230]
D1093_09030: tRNA-Met [K14230]
dnaK (D1093_01650): molecular chaperone DnaK [K04043]
groL (D1093_00030): chaperonin GroEL [K04077; EC 5.6.1.7]

Name of this pathway: Integrated stress response (ISR) signaling pathway - Bartonella kosoy
KEGG pathway bky04156
Class: Cellular Processes > Cell growth and death
